Organism: Helicobacter ailurogastricus. Proteins placed by automatic annotation (unreviewed entries).

Sub-pathway: UDP-N-acetyl-alpha-D-glucosamine from N-acetyl-alpha-D-glucosamine 1-phosphate
Step 1 of 1: UDP-N-acetylglucosamine diphosphorylase (EC 2.7.7.23); glucosamine-1-phosphate N-acetyltransferase (EC 2.3.1.157). Genes: glmU (HAL011_06610, A0A0K2X3T1)
  N-acetyl-alpha-D-glucosamine 1-phosphate + UTP + H(+) = UDP-N-acetyl-alpha-D-glucosamine + diphosphate [RHEA:13509]
  alpha-D-glucosamine 1-phosphate + acetyl-CoA = N-acetyl-alpha-D-glucosamine 1-phosphate + CoA + H(+) [RHEA:13725]

Pathway: UDP-N-acetyl-alpha-D-glucosamine biosynthesis (nucleotide-sugar biosynthesis) in Helicobacter ailurogastricus.
